Carbohydrate-active enzymes of one genome, by CAZy family (locus or protein name [GenBank protein]).
Glycoside Hydrolases (GH) in 54 proteins; GlycosylTransferases (GT) in 40 proteins; Carbohydrate Esterases (CE) in 6 proteins; Carbohydrate-Binding Modules (CBM) in 10 proteins

GH1 (3): A9X72_12505 [AVU65999.1]; A9X72_05600 [AVU68335.1]; A9X72_04535 [AVU64575.1]
GH2 (3): A9X72_03450 [AVU64374.1]; A9X72_19300 (LacZ) [AVU67211.1]; A9X72_11895 [AVU65892.1]
GH3 (2): A9X72_15345 [AVU66505.1]; A9X72_08730 [AVU65334.1]
GH4 (3): A9X72_23105 [AVU67886.1]; A9X72_11260 [AVU65778.1]; A9X72_00110 (fragment) [AVU63765.1]
GH8 (1): A9X72_01020 [AVU63933.1]
GH13 (4): A9X72_00765 [AVU63886.1]; A9X72_10160 [AVU65579.1]; A9X72_22450 (TreC) [AVU67764.1]; A9X72_14320 [AVU66328.1]
GH23 (5): A9X72_14990 [AVU66443.1]; A9X72_25600 [AVU68513.1]; A9X72_04170 [AVU64508.1]; A9X72_06600 [AVU64942.1]; A9X72_21340 [AVU67576.1]
GH23+CBM50+CBM50 (1): A9X72_20190 [AVU67367.1]
GH24 (6): A9X72_12230 [AVU65953.1]; A9X72_06115 [AVU64856.1]; A9X72_13915 [AVU66252.1]; A9X72_13545 [AVU66185.1]; A9X72_26080 [AVU68601.1]; A9X72_09755 [AVU65511.1]
GH31 (2): A9X72_00285 [AVU63796.1]; A9X72_24525 [AVU68140.1]
GH32 (1): A9X72_07565 [AVU65119.1]
GH37 (2): A9X72_14970 (TreA) [AVU66439.1]; A9X72_01095 (TreF) [AVU63946.1]
GH38 (2): A9X72_10535 [AVU65646.1]; A9X72_17380 [AVU66865.1]
GH63 (1): A9X72_03430 [AVU64370.1]
GH65 (1): A9X72_14285 [AVU66321.1]
GH73 (1): A9X72_15475 (FlgJ) [AVU66531.1]
GH77 (1): A9X72_01645 [AVU64047.1]
GH102 (1): A9X72_05085 [AVU64664.1]
GH103 (1): A9X72_05675 [AVU64778.1]
GH104 (1): A9X72_19880 [AVU67318.1]
GH186 (2): A9X72_15635 (MdoG) [AVU68413.1]; A9X72_13155 (MdoD) [AVU66110.1]
GHnc (4): A9X72_27410 [AVU68831.1]; A9X72_26605 [AVU68681.1]; A9X72_00770 [AVU63887.1]; A9X72_15395 [AVU66515.1]
GT2 (10): A9X72_19215 [AVU67196.1]; A9X72_09090 [AVU65402.1]; A9X72_08065 [AVU65211.1]; A9X72_15805 (PgaC) [AVU66585.1]; A9X72_00455 [AVU63828.1]; A9X72_09165 [AVU65414.1]; A9X72_01010 (BcsA) [AVU63931.1]; A9X72_15630 [AVU66562.1]; A9X72_09110 [AVU65406.1]; A9X72_00490 [AVU63835.1]
GT4 (3): A9X72_00425 [AVU63822.1]; A9X72_09225 [AVU65425.1]; A9X72_09220 [AVU65424.1]
GT4+GT4+GT4 (1): A9X72_09215 [AVU65423.1]
GT5 (1): A9X72_01565 [AVU64033.1]
GT8 (3): A9X72_00440 [AVU63825.1]; A9X72_00435 [AVU63824.1]; A9X72_00450 [AVU63827.1]
GT9 (3): A9X72_00420 [AVU63821.1]; A9X72_00470 [AVU63831.1]; A9X72_00465 [AVU63830.1]
GT11 (1): A9X72_09155 [AVU65412.1]
GT19 (1): A9X72_20340 [AVU67390.1]
GT20 (1): A9X72_10325 [AVU65607.1]
GT26 (1): A9X72_24965 [AVU68214.1]
GT28 (1): A9X72_20825 (MurG) [AVU67483.1]
GT30 (1): A9X72_00415 [AVU63820.1]
GT35 (2): A9X72_01570 [AVU64034.1]; A9X72_01640 [AVU64046.1]
GT51 (4): A9X72_02750 [AVU64248.1]; A9X72_20510 (MrcB) [AVU67423.1]; A9X72_01765 [AVU64069.1]; A9X72_06800 [AVU64980.1]
GT56 (1): A9X72_24975 [AVU68216.1]
GT83 (1): A9X72_08050 [AVU65208.1]
GT119 (2): A9X72_17870 [AVU66950.1]; A9X72_20830 [AVU67484.1]
GT120 (1): A9X72_24970 [AVU68215.1]
GT121 (1): A9X72_00460 [AVU63829.1]
GTnc (1): A9X72_09100 (WcaC) [AVU65404.1]
CE4+GH153 (1): A9X72_15800 (PgaB) [AVU66584.1]
CE8 (1): A9X72_17155 [AVU66829.1]
CE9 (2): A9X72_17665 [AVU66916.1]; A9X72_03125 (NagA) [AVU64316.1]
CE11 (1): A9X72_20795 (LpxC) [AVU67477.1]
CEnc (1): A9X72_21820 [AVU68459.1]
CBM5+CBM5+CBM5+CBM5+CBM5+GH18 (1): A9X72_02080 [AVU64129.1]
CBM34+GH13 (2): A9X72_10585 [AVU65655.1]; A9X72_19000 [AVU67159.1]
CBM48+GH13 (2): A9X72_01555 [AVU64031.1]; A9X72_01550 [AVU64030.1]
CBM50 (3): A9X72_05850 [AVU64808.1]; A9X72_10525 [AVU65644.1]; A9X72_05450 [AVU64736.1]
CBM69 (1): A9X72_10555 [AVU65650.1]

Together, these records describe Escherichia coli 190.